Polypeptide chain elongation in Desulfuromonas acetoxidans DSM 684

Class: Protein biosynthesis. Proteins placed by automatic annotation (unreviewed entries).

Other members. Genes: efp (Dace_2763, Q1K1X1), efp (Dace_2583, Q1K2F1)
